Riboflavin biosynthesis in Actinobacillus succinogenes 130Z

Class: Cofactor biosynthesis. Proteins placed by automatic annotation (unreviewed entries).

Sub-pathway: 2-hydroxy-3-oxobutyl phosphate from D-ribulose 5-phosphate
Step 1 of 1: 3,4-dihydroxy-2-butanone-4-phosphate synthase (EC 4.1.99.12). Genes: ribB (Asuc_0177, A6VKR0), ribB (Asuc_0488, A6VLL7)
  D-ribulose 5-phosphate = (2S)-2-hydroxy-3-oxobutyl phosphate + formate + H(+) [RHEA:18457]

Sub-pathway: 5-amino-6-(D-ribitylamino)uracil from GTP
Step 2 of 4: diaminohydroxyphosphoribosylaminopyrimidine deaminase (EC 3.5.4.26); 5-amino-6-(5-phosphoribosylamino)uracil reductase (EC 1.1.1.193). Genes: Asuc_1368 (A6VP31)
  2,5-diamino-6-hydroxy-4-(5-phosphoribosylamino)-pyrimidine + H2O + H(+) = 5-amino-6-(5-phospho-D-ribosylamino)uracil + NH4(+) [RHEA:21868]
  5-amino-6-(5-phospho-D-ribitylamino)uracil + NADP(+) = 5-amino-6-(5-phospho-D-ribosylamino)uracil + NADPH + H(+) [RHEA:17845]
